Pentose phosphate pathway - Pseudoalteromonas spongiae
KEGG pathway pspo00030
Organism: Pseudoalteromonas spongiae (Prokaryotes > Bacteria > other Gammaproteobacteria > Pseudoalteromonas)
The steps and any description are KEGG's general ones. This genome's genes are matched to them by orthology.
Class: Metabolism > Carbohydrate metabolism

The pentose phosphate pathway is a process of glucose turnover that produces NADPH as reducing equivalents and pentoses as essential parts of nucleotides. There are two different phases in the pathway. One is irreversible oxidative phase in which glucose-6P is converted to ribulose-5P by oxidative decarboxylation, and NADPH is generated. The other is reversible non-oxidative phase in which phosphorylated sugars are interconverted to generate xylulose-5P, ribulose-5P, and ribose-5P. Phosphoribosyl pyrophosphate (PRPP) formed from ribose-5P is an activated compound used in the biosynthesis of histidine and purine/pyrimidine nucleotides. This pathway map also shows the Entner-Doudoroff pathway where 6-P-gluconate is dehydrated and then cleaved into pyruvate and glyceraldehyde-3P.

## Pentose phosphate pathway (Pentose phosphate cycle) (module M00004, complete in this genome)
1. beta-D-Glucose 6-phosphate => D-Glucono-1,5-lactone 6-phosphate. beta-D-Glucose 6-phosphate + NADP+ <=> D-Glucono-1,5-lactone 6-phosphate + NADPH + H+ (R02736, EC 1.1.1.363, 1.1.1.49). Catalysed by glucose-6-phosphate 1-dehydrogenase: zwf (PSPO_a1369). Alternatively: beta-D-Glucose 6-phosphate + NAD+ <=> D-Glucono-1,5-lactone 6-phosphate + NADH + H+ (R10907, EC 1.1.1.363). Catalysed by glucose-6-phosphate 1-dehydrogenase: zwf.
2. D-Glucono-1,5-lactone 6-phosphate => 6-Phospho-D-gluconate. D-Glucono-1,5-lactone 6-phosphate + H2O <=> 6-Phospho-D-gluconate (R02035, EC 3.1.1.31). Catalysed by 6-phosphogluconolactonase: devB (PSPO_a1370).
3. 6-Phospho-D-gluconate => D-Ribulose 5-phosphate. 6-Phospho-D-gluconate + NADP+ <=> D-Ribulose 5-phosphate + CO2 + NADPH + H+ (R01528, EC 1.1.1.44). Catalysed by 6-phosphogluconate dehydrogenase: gnd (PSPO_a1762). Alternatively: 6-Phospho-D-gluconate + NAD+ <=> D-Ribulose 5-phosphate + CO2 + NADH + H+ (R10221, EC 1.1.1.343). Catalysed by 6-phosphogluconate dehydrogenase: gnd.
4. D-Ribulose 5-phosphate <=> D-Xylulose 5-phosphate (R01529, EC 5.1.3.1). Catalysed by ribulose-phosphate 3-epimerase: rpe (PSPO_a2832).
5. From the product of step 3: D-Ribulose 5-phosphate <=> D-Ribose 5-phosphate. D-Ribose 5-phosphate <=> D-Ribulose 5-phosphate (R01056, EC 5.3.1.6). Catalysed by ribose 5-phosphate isomerase A: rpiA (PSPO_a2475).
6. D-Ribose 5-phosphate + D-Xylulose 5-phosphate <=> Sedoheptulose 7-phosphate + D-Glyceraldehyde 3-phosphate. Sedoheptulose 7-phosphate + D-Glyceraldehyde 3-phosphate <=> D-Ribose 5-phosphate + D-Xylulose 5-phosphate (R01641, EC 2.2.1.1). Catalysed by transketolase: tktA (PSPO_a0565).
7. Sedoheptulose 7-phosphate + D-Glyceraldehyde 3-phosphate <=> D-Erythrose 4-phosphate + D-Fructose 6-phosphate (R08575, EC 2.2.1.2). Catalysed by transaldolase: talA (PSPO_a0796).
8. D-Erythrose 4-phosphate + D-Xylulose 5-phosphate <=> D-Fructose 6-phosphate + D-Glyceraldehyde 3-phosphate. D-Fructose 6-phosphate + D-Glyceraldehyde 3-phosphate <=> D-Erythrose 4-phosphate + D-Xylulose 5-phosphate (R01067, EC 2.2.1.1). Catalysed by transketolase: tktA.
9. D-Fructose 6-phosphate <=> alpha-D-Glucose 6-phosphate. alpha-D-Glucose 6-phosphate <=> D-Fructose 6-phosphate (R13199, EC 5.3.1.9). Catalysed by glucose-6-phosphate isomerase: pgi (PSPO_a0795), pgi (PSPO_a1365).
10. alpha-D-Glucose 6-phosphate <=> beta-D-Glucose 6-phosphate (R02739, EC 5.3.1.9). Catalysed by glucose-6-phosphate isomerase: pgi.

## Entner-Doudoroff pathway, glucose-6P => glyceraldehyde-3P + pyruvate (module M00008, complete in this genome)
1. beta-D-Glucose 6-phosphate => D-Glucono-1,5-lactone 6-phosphate. Reaction R02736 (zwf), as in step 1 of module M00004.
2. D-Glucono-1,5-lactone 6-phosphate => 6-Phospho-D-gluconate. Reaction R02035 (devB), as in step 2 of module M00004.
3. 6-Phospho-D-gluconate => 2-Dehydro-3-deoxy-6-phospho-D-gluconate. 6-Phospho-D-gluconate <=> 2-Dehydro-3-deoxy-6-phospho-D-gluconate + H2O (R02036, EC 4.2.1.12). Catalysed by phosphogluconate dehydratase: edd (PSPO_a1452).
4. 2-Dehydro-3-deoxy-6-phospho-D-gluconate <=> D-Glyceraldehyde 3-phosphate + Pyruvate (R05605, EC 4.1.2.14). Catalysed by 2-dehydro-3-deoxyphosphogluconate aldolase / (4S)-4-hydroxy-2-oxoglutarate aldolase: eda (PSPO_a1453).

## Formaldehyde assimilation, ribulose monophosphate pathway (module M00345, partly present)
1. D-Ribulose 5-phosphate + Formaldehyde <=> D-arabino-Hex-3-ulose 6-phosphate. Reaction R05338. No gene is listed for this step.
2. D-arabino-Hex-3-ulose 6-phosphate <=> D-Fructose 6-phosphate. Reaction R05339. No gene is listed for this step.
3. D-Fructose 6-phosphate => D-Fructose 1,6-bisphosphate. ATP + D-Fructose 6-phosphate <=> ADP + D-Fructose 1,6-bisphosphate (R00756, EC 2.7.1.11). Catalysed by 6-phosphofructokinase 1: pfkA (PSPO_a1503).
4. D-Fructose 1,6-bisphosphate <=> D-Glyceraldehyde 3-phosphate. D-Fructose 1,6-bisphosphate <=> Glycerone phosphate + D-Glyceraldehyde 3-phosphate (R01068, EC 4.1.2.13). Catalysed by fructose-bisphosphate aldolase, class II: fbaA (PSPO_a0574).

## Further reactions
* D-Ribose 5-phosphate <=> 5-Phospho-alpha-D-ribose 1-diphosphate. ATP + D-Ribose 5-phosphate <=> AMP + 5-Phospho-alpha-D-ribose 1-diphosphate (R01049, EC 2.7.6.1). Catalysed by ribose-phosphate pyrophosphokinase: prsA (PSPO_b1055).
* 2-Dehydro-3-deoxy-D-gluconate => 2-Dehydro-3-deoxy-6-phospho-D-gluconate. ATP + 2-Dehydro-3-deoxy-D-gluconate <=> ADP + 2-Dehydro-3-deoxy-6-phospho-D-gluconate (R01541, EC 2.7.1.45). Catalysed by 2-dehydro-3-deoxygluconokinase: kdgK (PSPO_b1257).
* D-Fructose 1,6-bisphosphate => D-Fructose 6-phosphate. D-Fructose 1,6-bisphosphate + H2O <=> D-Fructose 6-phosphate + Orthophosphate (R00762, EC 3.1.3.11). Catalysed by fructose-1,6-bisphosphatase I: fbp (PSPO_a2589).
* alpha-D-Glucose 6-phosphate <=> beta-D-Fructose 6-phosphate (R02740, EC 5.3.1.9). Catalysed by glucose-6-phosphate isomerase: pgi.
* D-Glucono-1,5-lactone => D-Gluconic acid. D-Glucono-1,5-lactone + H2O <=> D-Gluconic acid (R01519, EC 3.1.1.17). Catalysed by gluconolactonase: gnl (PSPO_b1254).
* alpha-D-Ribose 1-phosphate <=> D-Ribose 5-phosphate (R01057, EC 5.4.2.2, 5.4.2.7). Catalysed by phosphoglucomutase: pgm (PSPO_a1575); phosphopentomutase: deoB (PSPO_b0046).
* 2-Deoxy-D-ribose 1-phosphate <=> 2-Deoxy-D-ribose 5-phosphate (R02749, EC 5.4.2.7). Catalysed by phosphopentomutase: deoB.
* 2-Deoxy-D-ribose 5-phosphate <=> D-Glyceraldehyde 3-phosphate. 2-Deoxy-D-ribose 5-phosphate <=> D-Glyceraldehyde 3-phosphate + Acetaldehyde (R01066, EC 4.1.2.4). Catalysed by deoxyribose-phosphate aldolase: deoC (PSPO_a3184).

## Modules complete in this genome
* Pentose phosphate pathway (Pentose phosphate cycle) (M00004)
* PRPP biosynthesis, ribose-5P => PRPP (M00005)
* Pentose phosphate pathway, oxidative phase, glucose-6P => ribulose-5P (M00006)
* Pentose phosphate pathway, non-oxidative phase, fructose-6P => ribose-5P (M00007)
* Entner-Doudoroff pathway, glucose-6P => glyceraldehyde-3P + pyruvate (M00008)
